NAD Salvage (SMP0407752)

Organism: [Clostridium] innocuum 2959
Category: Metabolite Pathway / Metabolic
Propagated by homology from SMP0000850

Summary
NAD molecules have a relatively short half-life. NAD can be degraded by enzymes, and the degraded NAD molecule can be recouped by NAD salvage cycles. NAD salvage cycles can be used for recycling degraded NAD products such as nicotinamide and nicotinamide D-ribonucleotide. NAD salvage cycles can also be used for absorption of exogenous NAD+. NAD reacts spontaneously with water resulting in the release of hydrogen ion, AMP and beta-nicotinamide D-ribonucleotide. This enzyme can either interact spontaneously with water resulting in the release of D-ribofuranose 5-phosphate, hydrogen ion and Nacinamide. On the other hand beta-nicotinamide D-ribonucleotide can also react with water through NMN amidohydrolase resulting in ammonium, and Nicotinate beta-D-ribonucleotide. Also it can interact with water spontaneously resulting in the release of phosphate resulting in a Nicotinamide riboside. Niacinamide interacts with water through a nicotinamidase resulting in a release of ammonium and nicotinic acid. Nicotinic acid interacts with water and phosphoribosyl pyrophosphate through an ATP driven nicotinate phosphoribosyltransferase resulting in the release of ADP, pyrophosphate and phosphate and nicotinate beta-D-ribonucleotide. Nicotinamide riboside interacts with an ATP driven NadR DNA-binding transcriptional repressor and NMN adenylyltransferase (Escherichia coli) resulting in a ADP, hydrogen ion and beta-nicotinamide D-ribonucleotide. The latter interacts with ATP and hydrogen ions through NadR DNA-binding transcriptional repressor and NMN adenylyltransferase resulting in pyrophosphate and NAD. Nicotinate beta-D-ribonucleotide is adenylated through the interaction with ATP and a hydrogen ion through a nicotinate-mononucleotide adenylyltransferase resulting in pyrophosphate and Nicotinic acid adenine dinucleotide. Nicotinic acid adenine dinucleotide interacts with L-glutamine and water through an ATP driven NAD synthease, NH3-dependent resulting in AMP, pyrophosphate, hydrogen ion, L-glutamic acid and NAD.

Proteins
Probable nicotinate-nucleotide adenylyltransferase; Nicotinate phosphoribosyltransferase; Glutamine-dependent NAD(+) synthetase

Genes in the diagram
HMPREF1094_02075, HMPREF1094_03228, nadD, HMPREF1094_04008, HMPREF1094_02956, nadE

Compounds and other labels in the diagram
Adenosine diphosphate; Adenosine monophosphate; Adenosine triphosphate; Ammonium; D-ribofuranose 5-phosphate 	; Hydrogen Ion; L-Glutamic acid; L-Glutamine; NAD; NADP; Niacinamide; Nicotinamide riboside; nicotinate β-D-ribonucleotide; Nicotinic acid; Nicotinic acid adenine dinucleotide; Phosphate; Phosphoribosyl pyrophosphate; Protein; Pyrophosphate; Water; β-nicotinamide D-ribonucleotide

Reactions among these elements
1. Nicotinic acid + Water + Adenosine triphosphate + Phosphoribosyl pyrophosphate => Phosphate + Adenosine diphosphate + Pyrophosphate + nicotinate β-D-ribonucleotide; catalysed by nicotinate phosphoribosyltransferase, Nicotinate phosphoribosyltransferase
2. Nicotinic acid adenine dinucleotide + Adenosine triphosphate + Water + L-Glutamine => NAD + Adenosine monophosphate + Pyrophosphate + L-Glutamic acid; catalysed by Glutamine-dependent NAD(+) synthetase
3. NAD + Water => 2 Hydrogen Ion + Adenosine monophosphate + β-nicotinamide D-ribonucleotide
4. β-nicotinamide D-ribonucleotide + Water => Hydrogen Ion + D-ribofuranose 5-phosphate 	 + Niacinamide